Gut microbiome atlas model msp_0750: Histidine metabolism
Organism: unclassified Lachnoclostridium (metagenomic species pangenome msp_0750)
12 reactions.
The model file names no subsystems; reactions are grouped by the subsystem or pathway that their identifiers have in BiGG, VMH, KEGG or MetaCyc, so a group may be only a fragment of its pathway.

1. 1-(5-Phospho-D-ribosyl)-ATP:pyrophosphate phosphoribosyl-transferase, EC 2.4.2.17
   ATP + PRPP → PPi + Phosphoribosyl-ATP  (cytosol)

2. L-Histidinol-phosphate phosphohydrolase, EC 3.1.3.15
   H2O + L-histidinol-phosphate → Phosphate + H+ + L-Histidinol  (cytosol)

3. 5-Amino-2-oxopentanoate:2-oxoglutarate aminotransferase, EC 2.6.1.9
   2-Oxoglutarate + L-histidinol-phosphate ⇌ L-Glutamate + imidazole acetol-phosphate  (cytosol)

4. 5-Formiminotetrahydrofolate:L-glutamate N-formiminotransferase, EC 2.1.2.5
   L-Glutamate + 5-Formiminotetrahydrofolate ⇌ Tetrahydrofolate + N-Formimino-L-glutamate  (cytosol)

5. Imidazole acetaldehyde:NAD+ oxidoreductase, EC 1.2.1.3
   H2O + NAD + Imidazole acetaldehyde → NADH + 2 H+ + 4-Imidazoleacetate  (cytosol)

6. N-(5'-Phospho-D-ribosylformimino)-5-amino-1-, EC 5.3.1.16
   phosphoribosylformiminoaicar-phosphate ⇌ phosphoribulosylformimino-AICAR-phosphate  (cytosol)

7. Imidazole-glycerol-3-phosphate synthase, EC 2.4.2.-, 4.1.3.-, 4.3.2.10
   L-Glutamine + phosphoribulosylformimino-AICAR-phosphate → L-Glutamate + H+ + D-erythro-imidazol-glycerol-phosphate + AICAR  (cytosol)

8. D-erythro-1-(Imidazol-4-yl)glycerol 3-phosphate hydro-lyase, EC 4.2.1.19
   D-erythro-imidazol-glycerol-phosphate → H2O + imidazole acetol-phosphate  (cytosol)

9. N-Methylhistamine:oxygen oxidoreductase (deaminating), EC 1.4.3.4
   H2O + O2 + 3-Methylhistamine → NH3 + H2O2 + Methylimidazoleacetaldehyde  (cytosol)

10. L-Histidine:beta-alanine ligase (AMP-forming), EC 6.3.2.11
   ATP + beta-Alanine + L-Histidine → PPi + AMP + Carnosine  (cytosol)

11. Nalpha-(beta-alanyl)-L-histidine hydrolase, EC 3.4.13.3, 3.4.13.20
   H2O + Carnosine ⇌ beta-Alanine + L-Histidine  (cytosol)

12. N(pai)-Methyl-L-histidine:beta-alanine ligase (AMP-forming), EC 3.4.13.20, 6.3.2.11
   ATP + beta-Alanine + 1-Methylhistidine → PPi + AMP + Anserine  (cytosol)